Organism: Mycobacterium avium subsp. hominissuis. Proteins placed by automatic annotation (unreviewed entries).

Sub-pathway: IMP from hypoxanthine
Step 1 of 1: hypoxanthine phosphoribosyltransferase (EC 2.4.2.8). Genes: hpt (DFS55_22420, A0A3B6XCQ6)
  GMP + diphosphate = guanine + 5-phospho-alpha-D-ribose 1-diphosphate [RHEA:25424]
  IMP + diphosphate = hypoxanthine + 5-phospho-alpha-D-ribose 1-diphosphate [RHEA:17973]

Pathway: IMP biosynthesis via salvage pathway (purine metabolism) in Mycobacterium avium subsp. hominissuis.
